One subsystem of Gut microbiome atlas model msp_0811, a genome-scale metabolic model of [Staphylococcus] sp. CAG:324 (metagenomic species pangenome msp_0811): 52 reactions.
The model file names no subsystems; reactions are grouped by the subsystem or pathway that their identifiers have in BiGG, VMH, KEGG or MetaCyc, so a group may be only a fragment of its pathway.

reaction | equation | compartment | EC | gene rule | PMID
ATP phosphohydrolase (protein-secreting) | H2O + ATP → ADP + Phosphate + H+ | cytosol | 3.6.1.3, 3.6.1.5, 3.6.1.8, 3.6.1.15, 3.6.3.1, 3.6.3.2, 3.6.3.3, 3.6.3.4, 3.6.3.5, 3.6.3.6, 3.6.3.7, 3.6.3.8, 3.6.3.9, 3.6.3.10, 3.6.3.11, 3.6.3.12, 3.6.3.14, 3.6.3.15, 3.6.3.16, 3.6.3.17, 3.6.3.18, 3.6.3.19, 3.6.3.20, 3.6.3.21, 3.6.3.22, 3.6.3.23, 3.6.3.24, 3.6.3.25, 3.6.3.26, 3.6.3.27, 3.6.3.28, 3.6.3.29, 3.6.3.30, 3.6.3.31, 3.6.3.32, 3.6.3.33, 3.6.3.34, 3.6.3.35, 3.6.3.36, 3.6.3.37, 3.6.3.38, 3.6.3.39, 3.6.3.40, 3.6.3.41, 3.6.3.42, 3.6.3.43, 3.6.3.44, 3.6.3.46, 3.6.3.47, 3.6.3.48, 3.6.3.49, 3.6.3.50, 3.6.3.51, 3.6.3.52, 3.6.3.53, 3.6.4.1, 3.6.4.2, 3.6.4.3, 3.6.4.4, 3.6.4.5, 3.6.4.6, 3.6.4.7, 3.6.4.8, 3.6.4.9, 3.6.4.10, 3.6.4.11, 3.6.1.- | - | -
ATP pyrophosphohydrolase | H2O + ATP → PPi + AMP | cytosol | 3.6.1.8 | - | -
ATP:AMP phosphotransferase | ATP + AMP ⇌ 2 ADP | cytosol | 2.7.4.3 | - | -
Adenosine 5'-monophosphate phosphohydrolase | H2O + AMP → Phosphate + H+ + Adenosine | cytosol | 3.1.3.5, 3.1.3.5 | - | -
ATP:adenosine 5'-phosphotransferase | ATP + Adenosine → ADP + AMP | cytosol | 2.7.1.20, 2.7.1.74 | - | -
Adenosine:orthophosphate ribosyltransferase | Phosphate + H+ + Adenosine ⇌ Adenine + Ribose 1-phosphate | cytosol | 2.4.2.1 | - | -
AMP:pyrophosphate phosphoribosyltransferase | PRPP + Adenine → PPi + AMP | cytosol | 2.4.2.7, 2.4.2.8 | - | -
Deoxyadenosine:orthophosphate ribosyltransferase | Phosphate + H+ + Deoxyadenosine ⇌ Adenine + deoxyribose-1-phosphate | cytosol | 2.4.2.1, 2.4.2.4 | - | -
Deoxyguanosine:orthophosphate ribosyltransferase | Phosphate + H+ + Deoxyguanosine ⇌ Guanine + deoxyribose-1-phosphate | cytosol | 2.4.2.1, 2.4.2.4 | - | -
GMP:pyrophosphate phosphoribosyltransferase | PRPP + Guanine → PPi + GMP | cytosol | 2.4.2.7, 2.4.2.8, 2.4.2.22 | - | -
ATP:(d)GMP phosphotransferase | ATP + GMP ⇌ ADP + GDP | cytosol | 2.7.4.8 | - | -
Guanosine 5'-monophosphate phosphohydrolase | H2O + GMP → Phosphate + H+ + Guanosine | cytosol | 3.1.3.5, 3.1.3.5 | - | -
guanosine:orthophosphate ribosyltransferase | Phosphate + H+ + Guanosine ⇌ Guanine + Ribose 1-phosphate | cytosol | 2.4.2.1, 2.4.2.15 | - | -
inosine:orthophosphate ribosyltransferase | Phosphate + H+ + Inosine ⇌ HYXN + Ribose 1-phosphate | cytosol | 2.4.2.1, 2.4.2.15 | - | -
IMP:pyrophosphate phosphoribosyltransferase | PRPP + HYXN → PPi + IMP | cytosol | 2.4.2.8 | - | -
Inosine 5'-monophosphate phosphohydrolase | H2O + IMP → Phosphate + H+ + Inosine | cytosol | 3.1.3.5, 3.1.3.5 | - | -
IMP:NAD+ oxidoreductase | H2O + NAD + IMP ⇌ NADH + H+ + XMP | cytosol | 1.1.1.205 | - | -
Xanthosine-5'-phosphate:ammonia ligase (AMP-forming) | ATP + NH3 + XMP ⇌ PPi + AMP + H+ + GMP | cytosol | 6.3.4.1, 6.3.5.2 | - | -
Xanthosine-5'-phosphate:L-glutamine amido-ligase (AMP-forming) | H2O + ATP + L-Glutamine + XMP → PPi + AMP + L-Glutamate + H+ + GMP | cytosol | 6.3.5.2 | - | -
Xanthosine 5'-phosphate phosphohydrolase | H2O + XMP → Phosphate + H+ + Xanthosine | cytosol | 3.1.3.5, 3.1.3.5 | - | -
Xanthosine:orthophosphate ribosyltransferase | Phosphate + H+ + Xanthosine ⇌ XAN + Ribose 1-phosphate | cytosol | 2.4.2.1 | - | -
XMP:pyrophosphate phosphoribosyltransferase | PRPP + XAN → PPi + XMP | cytosol | 2.4.2.22, 2.4.2.8 | - | -
IMP:L-aspartate ligase (GDP-forming) | GTP + L-Aspartate + IMP ⇌ Phosphate + GDP + 2 H+ + Adenylosuccinate | cytosol | 6.3.4.4 | - | -
N6-(1,2-Dicarboxyethyl)AMP AMP-lyase | Adenylosuccinate ⇌ AMP + Fumarate | cytosol | 4.3.2.2 | - | -
1-(5'-Phosphoribosyl)-5-amino-4-(N-succinocarboxamide)-imidazole | SAICAR ⇌ Fumarate + AICAR | cytosol | 4.3.2.2 | - | -
Deoxyinosine:orthophosphate ribosyltransferase | Phosphate + H+ + Deoxyinosine ⇌ HYXN + deoxyribose-1-phosphate | cytosol | 2.4.2.1, 2.4.2.4 | - | -
Guanosine 5'-triphosphate pyrophosphohydrolase | H2O + GTP → PPi + GMP | cytosol | 3.6.1.8, 3.6.1.19 | - | -
ATP:GTP 3'-pyrophosphotransferase | ATP + GTP → AMP + Guanosine 5'-triphosphate,3'-diphosphate | cytosol | 2.7.6.5 | - | -
Guanosine 3'-diphosphate 5'-triphosphate 5'-phosphohydrolase | H2O + Guanosine 5'-triphosphate,3'-diphosphate → Phosphate + H+ + Guanosine 3',5'-bis(diphosphate) | cytosol | 3.6.1.11, 3.6.1.40 | - | -
GTP:pyruvate O2-phosphotransferase | GDP + Phosphoenolpyruvate → Pyruvate + GTP | cytosol | 2.7.1.40 | - | -
3'-Phosphoadenylylsulfate nucleotidohydrolase | H2O + 3-phosphoadenylylsulfate → Adenosine 3-5-bisphosphate + Sulfate + H+ | cytosol | 3.6.1.9, 3.6.2.2 | - | -
ATP:sulfate adenylyltransferase | ATP + Sulfate + H+ → PPi + APS | cytosol | 2.7.7.4 | - | -
Inosine 5'-triphosphate pyrophosphohydrolase | H2O + ITP → PPi + IMP | cytosol | 3.6.1.8, 3.6.1.19 | - | -
5-Phosphoribosylamine:pyrophosphate phosphoribosyltransferase | H2O + L-Glutamine + PRPP → PPi + L-Glutamate + 5-Phosphoribosylamine | cytosol | 2.4.2.14 | - | -
5-Phospho-D-ribosylamine:glycine ligase (ADP-forming) | ATP + Glycine + 5-Phosphoribosylamine → ADP + Phosphate + H+ + GAR | cytosol | 6.3.4.13 | - | -
10-Formyltetrahydrofolate:5'-phosphoribosylglycinamide | 10-Formyltetrahydrofolate + GAR → H+ + Tetrahydrofolate + N-Formyl-GAR | cytosol | 2.1.2.2 | - | -
5'-Phosphoribosylformylglycinamide:L-glutamine amido-ligase | H2O + ATP + L-Glutamine + N-Formyl-GAR → ADP + Phosphate + L-Glutamate + H+ + 5'-Phosphoribosylformylglycinamidine | cytosol | 6.3.5.3 | - | -
2-(Formamido)-N1-(5-phosphoribosyl)acetamidine cyclo-ligase | ATP + 5'-Phosphoribosylformylglycinamidine ⇌ ADP + Phosphate + H+ + AIR | cytosol | 6.3.3.1 | - | -
XTP pyrophosphohydrolase | H2O + XTP → PPi + XMP | cytosol | 3.6.1.19 | - | -
2'-Deoxyinosine-5'-triphosphate pyrophosphohydrolase | H2O + dITP → PPi + dIMP | cytosol | 3.6.1.19 | - | -
2',3'-Cyclic AMP 3'-nucleotidohydrolase | H2O + 2',3'-Cyclic AMP → 3'-AMP | cytosol | 3.1.4.16 | - | -
3'-Adenosine monophosphate phosphohydrolase | H2O + 3'-AMP → Phosphate + H+ + Adenosine | cytosol | 3.1.3.6 | - | -
1-(5'-Phosphoribosyl)-5-amino-4-imidazolecarboxamide:pyrophosphate | PRPP + 5-Amino-4-imidazolecarboxyamide → PPi + AICAR | cytosol | 2.4.2.7 | - | -
1-(5-Phosphoribosyl)-5-amino-4-carboxyimidazole:L-aspartate ligase | ATP + L-Aspartate + 5'-Phosphoribosyl-4-carboxy-5-aminoimidazole → ADP + Phosphate + 2 H+ + SAICAR | cytosol | 6.3.2.6 | - | -
2',3'-Cyclic GMP 3'-nucleotidohydrolase | H2O + 2',3'-Cyclic GMP → Gp | cytosol | 3.1.4.16 | - | -
Guanosine 3'-phosphate phosphohydrolase | H2O + Gp → Phosphate + H+ + Guanosine | cytosol | 3.1.3.6 | - | -
Ribonucleotide reductase: GTP | GTP + trdrd → H2O + dGTP + trdox | cytosol | 1.17.4.2 | - | -
2'-Deoxyguanosine 5'-triphosphate pyrophosphohydrolase | H2O + dGTP → PPi + dGMP | cytosol | 3.6.1.19 | - | -
2'-Deoxyguanosine 5'-monophosphate phosphohydrolase | H2O + dGMP → Phosphate + H+ + Deoxyguanosine | cytosol | 3.1.3.5, 3.1.3.5 | - | -
dGTP triphosphohydrolase | H+ + Deoxyguanosine + Triphosphate → H2O + dGTP | cytosol | 3.1.5.1 | - | -
ATP:(d)GMP phosphotransferase | ATP + dGMP ⇌ ADP + dGDP | cytosol | 2.7.4.12, 2.7.4.8 | - | -
dATP:pyruvate O2-phosphotransferase | Phosphoenolpyruvate + dGDP → Pyruvate + dGTP | cytosol | 2.7.1.40 | - | -

Subsystem: Purine metabolism